Organism: Atractosteus spatula. Proteins placed by automatic annotation (unreviewed entries).

Other members. Genes: Nae1 (GTO95_0007810, A0A8J7TE16)

Pathway: protein neddylation (protein modification) in Atractosteus spatula.
